Regulon: LOC104799903 targets
Species: Tarenaya hassleriana
Database: PlantRegMap
Product: transcription repressor MYB6
Method: promoter scan with the factor's binding motif, no further support

Genes with the motif in their promoter (252):
LOC104798370, LOC104798653, LOC104798737, LOC104798845, LOC104799214, LOC104799663, LOC104800049, LOC104800288, LOC104800371, LOC104800417, LOC104800493, LOC104800781, LOC104800834, LOC104800947, LOC104800973, LOC104801002, LOC104801156, LOC104801213, LOC104801432, LOC104801693, LOC104802286, LOC104802419, LOC104802469, LOC104803016, LOC104803032,
LOC104803047, LOC104803063, LOC104803086, LOC104803215, LOC104803317, LOC104803415, LOC104803535, LOC104803553, LOC104803577, LOC104803673, LOC104803925, LOC104803975, LOC104804171, LOC104804342, LOC104804378, LOC104804409, LOC104804415, LOC104804638, LOC104804703, LOC104804793, LOC104804913, LOC104805054, LOC104805265, LOC104805285, LOC104805339,
LOC104805684, LOC104805940, LOC104806303, LOC104806441, LOC104806522, LOC104806653, LOC104806790, LOC104807058, LOC104807185, LOC104807238, LOC104807321, LOC104807423, LOC104807442, LOC104807836, LOC104807894, LOC104807963, LOC104807973, LOC104808398, LOC104808419, LOC104808545, LOC104808887, LOC104808912, LOC104809382, LOC104809403, LOC104809586,
LOC104809794, LOC104809919, LOC104809978, LOC104809979, LOC104810120, LOC104810166, LOC104810319, LOC104810328, LOC104810400, LOC104810787, LOC104810918, LOC104810933, LOC104810991, LOC104811209, LOC104811229, LOC104811331, LOC104811553, LOC104811598, LOC104811765, LOC104811790, LOC104811901, LOC104811971, LOC104812042, LOC104812103, LOC104812106,
LOC104812326, LOC104812327, LOC104812329, LOC104812467, LOC104812601, LOC104812899, LOC104813059, LOC104813082, LOC104813185, LOC104813287, LOC104813368, LOC104813456, LOC104813555, LOC104813819, LOC104813928, LOC104813978, LOC104814053, LOC104814327, LOC104814409, LOC104814428, LOC104814545, LOC104814630, LOC104814858, LOC104814862, LOC104814993,
LOC104815081, LOC104815110, LOC104815186, LOC104815189, LOC104815207, LOC104815326, LOC104815400, LOC104815641, LOC104815809, LOC104815852, LOC104815859, LOC104815868, LOC104815969, LOC104815970, LOC104816092, LOC104816214, LOC104816292, LOC104816429, LOC104816670, LOC104816835, LOC104816925, LOC104816929, LOC104817022, LOC104817242, LOC104817263,
LOC104817346, LOC104817445, LOC104817536, LOC104817794, LOC104817798, LOC104817836, LOC104817930, LOC104817955, LOC104817974, LOC104817988, LOC104818051, LOC104818132, LOC104818154, LOC104818231, LOC104818404, LOC104818447, LOC104818456, LOC104818722, LOC104819013, LOC104819127, LOC104819355, LOC104819529, LOC104819629, LOC104819703, LOC104819739,
LOC104819955, LOC104820053, LOC104820209, LOC104820356, LOC104820637, LOC104820726, LOC104820937, LOC104820938, LOC104820998, LOC104820999, LOC104821053, LOC104821216, LOC104821281, LOC104821373, LOC104821420, LOC104821539, LOC104821601, LOC104821648, LOC104821666, LOC104821848, LOC104821866, LOC104821921, LOC104821972, LOC104822097, LOC104822174,
LOC104822446, LOC104822479, LOC104822589, LOC104822623, LOC104822786, LOC104822842, LOC104822861, LOC104822863, LOC104822864, LOC104822954, LOC104822955, LOC104823038, LOC104823221, LOC104823466, LOC104823685, LOC104823937, LOC104823940, LOC104824132, LOC104824176, LOC104824488, LOC104824548, LOC104824633, LOC104824857, LOC104824887, LOC104824916,
LOC104825103, LOC104825232, LOC104825322, LOC104825323, LOC104825417, LOC104825486, LOC104825673, LOC104825730, LOC104825877, LOC104825928, LOC104825967, LOC104826049, LOC104826252, LOC104826338, LOC104826414, LOC104826908, LOC104826976, LOC104827041, LOC104827171, LOC104827247, LOC104827306, LOC104827546, LOC104827685, TRNAD-GUC, TRNAG-GCC,
TRNAL-CAG, TRNAS-AGA
